Xylan degradation in Streptomyces aquilus

Class: Glycan degradation. Proteins placed by automatic annotation (unreviewed entries).

Other members. Genes: EJC51_21830 (A0A3S9I2B3)
